MapMan bin: Cell cycle organisation > mitosis and meiosis > chromatin condensation > condensin II complex > component CAP-D2B
Species: Davidia involucrata
Database: MapMan bin assignment (PLAZA 5.0)
Identifier: 13.3.1.3.1
Parent bin: Cell cycle organisation > mitosis and meiosis > chromatin condensation > condensin II complex

Genes assigned to this bin (1):
- Dinv44369
